Organism: Euroglyphus maynei. Proteins placed by automatic annotation (unreviewed entries).

Sub-pathway: alpha-D-mannose 1-phosphate from D-fructose 6-phosphate
Step 1 of 2: mannose-6-phosphate isomerase (EC 5.3.1.8). Genes: BLA29_007623 (A0A1Y3BR81)
  D-mannose 6-phosphate = D-fructose 6-phosphate [RHEA:12356]
Step 2 of 2: phosphomannomutase (EC 5.4.2.8). Genes: BLA29_014960 (A0A1Y3AM00), BLA29_011549 (A0A1Y3AP90)
  alpha-D-mannose 1-phosphate = D-mannose 6-phosphate [RHEA:11140]

Pathway: GDP-alpha-D-mannose biosynthesis (nucleotide-sugar biosynthesis) in Euroglyphus maynei.
